A KEGG organism pathway
Organism: Bifidobacterium choerinum (Prokaryotes > Bacteria > Actinomycetota > Bifidobacterium)
Projected from a reference pathway through KEGG orthologs, so not all of it need apply to this organism.

Genes:
BcFMB_00510: DNA polymerase III subunit epsilon [K02342; EC 2.7.7.7]
BcFMB_00265: DNA polymerase III subunit alpha [K02337; EC 2.7.7.7]
BcFMB_03390: DNA polymerase III, subunit gamma and tau [K02343; EC 2.7.7.7]
BcFMB_03465: DNA polymerase III subunit delta' [K02341; EC 2.7.7.7]
BcFMB_06155: DNA polymerase III subunit delta [K02340; EC 2.7.7.7]
BcFMB_02445: DNA polymerase III subunit beta [K02338; EC 2.7.7.7]
BcFMB_03295: replicative DNA helicase [K02314; EC 5.6.2.3]
BcFMB_05310: DNA primase [K02316; EC 2.7.7.101]
BcFMB_01650: single-stranded DNA-binding protein [K03111]
BcFMB_05055: hypothetical protein [K03111]
BcFMB_04565: ribonuclease HI [K03469; EC 3.1.26.4]
BcFMB_03815: ribonuclease HII [K03470; EC 3.1.26.4]
BcFMB_05875: DNA ligase (NAD(+)) LigA [K01972; EC 6.5.1.2]

Name of this pathway: DNA replication - Bifidobacterium choerinum
KEGG pathway bcho03030
Class: Genetic Information Processing > Replication and repair

A complex network of interacting proteins and enzymes is required for DNA replication. Generally, DNA replication follows a multistep enzymatic pathway. At the DNA replication fork, a DNA helicase (DnaB or MCM complex) precedes the DNA synthetic machinery and unwinds the duplex parental DNA in cooperation with the SSB or RPA. On the leading strand, replication occurs continuously in a 5 to 3 direction, whereas on the lagging strand, DNA replication occurs discontinuously by synthesis and joining of short Okazaki fragments. In prokaryotes, the leading strand replication apparatus consists of a DNA polymerase (pol III core), a sliding clamp (beta), and a clamp loader (gamma delta complex). The DNA primase (DnaG) is needed to form RNA primers. Normally, during replication of the lagging-strand DNA template, an RNA primer is removed either by an RNase H or by the 5 to 3 exonuclease activity of DNA pol I, and the DNA ligase joins the Okazaki fragments. In eukaryotes, three DNA polymerases (alpha, delta, and epsilon) have been identified. DNA primase forms a permanent complex with DNA polymerase alpha. PCNA and RFC function as a clamp and a clamp loader. FEN 1 and RNase H1 remove the RNA from the Okazaki fragments and DNA ligase I joins the DNA.
